# Alanine, aspartate and glutamate metabolism - Flavobacterium channae
KEGG pathway fcb00250
Organism: Flavobacterium channae (Prokaryotes > Bacteria > Bacteroidota > Flavobacterium)
Projected from a reference pathway through KEGG orthologs, so not all of it need apply to this organism.
Only part of this genome's gene assignments is listed here.
Class: Metabolism > Amino acid metabolism

Reactions
  Succinate semialdehyde => Succinate. Succinate semialdehyde + NAD+ + H2O <=> Succinate + NADH + H+ (R00713, EC 1.2.1.16). Catalysed by succinate-semialdehyde dehydrogenase / glutarate-semialdehyde dehydrogenase: LOS89_12220.
  Succinate semialdehyde => Succinate. Succinate semialdehyde + NADP+ + H2O <=> Succinate + NADPH + H+ (R00714, EC 1.2.1.16, 1.2.1.79). Catalysed by succinate-semialdehyde dehydrogenase / glutarate-semialdehyde dehydrogenase: LOS89_12220.
  L-Glutamate <=> Ammonia + 2-Oxoglutarate. L-Glutamate + NADP+ + H2O <=> 2-Oxoglutarate + Ammonia + NADPH + H+ (R00248, EC 1.4.1.4). Catalysed by glutamate dehydrogenase (NADP+): gdhA (LOS89_00485).
  L-Glutamate => L-Glutamine. ATP + L-Glutamate + Ammonia <=> ADP + Orthophosphate + L-Glutamine (R00253, EC 6.3.1.2). Catalysed by glutamine synthetase: LOS89_04530.
  L-Glutamine => Ammonia + L-Glutamate. L-Glutamine + H2O <=> L-Glutamate + Ammonia (R00256, EC 3.5.1.2, 6.3.5.5). Catalysed by glutaminase: LOS89_03365; carbamoyl-phosphate synthase large subunit: carB (LOS89_09225); carbamoyl-phosphate synthase small subunit: carA (LOS89_02475).
  L-Glutamine => Carbamoyl phosphate. 2 ATP + L-Glutamine + HCO3- + H2O <=> 2 ADP + Orthophosphate + L-Glutamate + Carbamoyl phosphate (R00575, EC 6.3.5.5). Catalysed by carbamoyl-phosphate synthase large subunit: carB; carbamoyl-phosphate synthase small subunit: carA.
  2-Oxoglutaramate => 2-Oxoglutarate. 2-Oxoglutaramate + H2O <=> 2-Oxoglutarate + Ammonia (R00269, EC 3.5.1.3). Catalysed by omega-amidase: LOS89_00725.
  L-Glutamine => D-Glucosamine 6-phosphate. L-Glutamine + D-Fructose 6-phosphate <=> L-Glutamate + D-Glucosamine 6-phosphate (R00768, EC 2.6.1.16). Catalysed by glutamine---fructose-6-phosphate transaminase (isomerizing): glmS (LOS89_12130).
  L-Glutamine => 5-Phosphoribosylamine. 5-Phosphoribosylamine + Diphosphate + L-Glutamate <=> L-Glutamine + 5-Phospho-alpha-D-ribose 1-diphosphate + H2O (R01072, EC 2.4.2.14). Catalysed by amidophosphoribosyltransferase: LOS89_00655.
  (S)-1-Pyrroline-5-carboxylate <=> L-Glutamate. (S)-1-Pyrroline-5-carboxylate + NAD+ + 2 H2O <=> L-Glutamate + NADH + H+ (R00707, EC 1.2.1.88). Catalysed by 1-pyrroline-5-carboxylate dehydrogenase: pruA (LOS89_10870).
  (S)-1-Pyrroline-5-carboxylate <=> L-Glutamate. (S)-1-Pyrroline-5-carboxylate + NADP+ + 2 H2O <=> L-Glutamate + NADPH + H+ (R00708, EC 1.2.1.88). Catalysed by 1-pyrroline-5-carboxylate dehydrogenase: pruA.
  Pyruvate => L-Alanine. L-Alanine + NAD+ + H2O <=> Pyruvate + Ammonia + NADH + H+ (R00396, EC 1.4.1.1). Catalysed by alanine dehydrogenase: LOS89_05515.
  2-Oxosuccinamate => Oxaloacetate. 2-Oxosuccinamate + H2O <=> Oxaloacetate + Ammonia (R00348, EC 3.5.1.3). Catalysed by omega-amidase: LOS89_00725.
  L-Aspartate <=> Oxaloacetate. L-Aspartate + 2-Oxoglutarate <=> Oxaloacetate + L-Glutamate (R00355, EC 2.6.1.1). Catalysed by aspartate aminotransferase: LOS89_03700, LOS89_10885.
  L-Aspartate => Oxaloacetate. L-Aspartate + H2O + Oxygen <=> Oxaloacetate + Ammonia + Hydrogen peroxide (R00357, EC 1.4.3.16). Catalysed by L-aspartate oxidase: nadB (LOS89_06520).
  L-Asparagine => L-Aspartate. L-Asparagine + H2O <=> L-Aspartate + Ammonia (R00485, EC 3.5.1.1). Catalysed by L-asparaginase: LOS89_11970.
  L-Aspartate <=> L-Asparagine. ATP + L-Aspartate + L-Glutamine + H2O <=> AMP + Diphosphate + L-Asparagine + L-Glutamate (R00578, EC 6.3.5.4). Catalysed by asparagine synthase (glutamine-hydrolysing): asnB (LOS89_03630).
  L-Aspartate => N6-(1,2-Dicarboxyethyl)-AMP. GTP + IMP + L-Aspartate <=> GDP + Orthophosphate + N6-(1,2-Dicarboxyethyl)-AMP (R01135, EC 6.3.4.4). Catalysed by adenylosuccinate synthase: LOS89_03525.
  N6-(1,2-Dicarboxyethyl)-AMP => Fumarate. N6-(1,2-Dicarboxyethyl)-AMP <=> Fumarate + AMP (R01083, EC 4.3.2.2). Catalysed by adenylosuccinate lyase: purB (LOS89_08530).
  L-Aspartate => N-Carbamoyl-L-aspartate. Carbamoyl phosphate + L-Aspartate <=> Orthophosphate + N-Carbamoyl-L-aspartate (R01397, EC 2.1.3.2). Catalysed by aspartate carbamoyltransferase catalytic subunit: LOS89_07505.
